Phosphatidylinositol phosphate biosynthesis in Balaenoptera musculus

Class: Phospholipid metabolism. Proteins placed by automatic annotation (unreviewed entries).

Member: phosphatidylinositol-4,5-bisphosphate 3-kinase (EC 2.7.1.153); phosphatidylinositol 3-kinase (EC 2.7.1.137). Genes: PIK3CD (A0A8B8WYK9)
  a 1,2-diacyl-sn-glycero-3-phospho-(1D-myo-inositol-4,5-bisphosphate) + ATP = a 1,2-diacyl-sn-glycero-3-phospho-(1D-myo-inositol-3,4,5-trisphosphate) + ADP + H(+) [RHEA:21292]
  a 1,2-diacyl-sn-glycero-3-phospho-(1D-myo-inositol) + ATP = a 1,2-diacyl-sn-glycero-3-phospho-(1D-myo-inositol-3-phosphate) + ADP + H(+) [RHEA:12709]
  1-octadecanoyl-2-(5Z,8Z,11Z,14Z)-eicosatetraenoyl-sn-glycero-3-phospho-1D-myo-inositol 4,5-bisphosphate + ATP = 1-octadecanoyl-2-(5Z,8Z,11Z,14Z-eicosatetraenoyl)-sn-glycero-3-phospho-(1D-myo-inositol 3,4,5-triphosphate) + ADP + H(+) [RHEA:43396]
Member: phosphatidylinositol-4,5-bisphosphate 3-kinase (EC 2.7.1.153); non-specific serine/threonine protein kinase (EC 2.7.11.1); phosphatidylinositol 3-kinase (EC 2.7.1.137); phosphatidylinositol-4-phosphate 3-kinase (EC 2.7.1.154). Genes: PIK3CG (A0A8B8YCH2)
  a 1,2-diacyl-sn-glycero-3-phospho-(1D-myo-inositol-4,5-bisphosphate) + ATP = a 1,2-diacyl-sn-glycero-3-phospho-(1D-myo-inositol-3,4,5-trisphosphate) + ADP + H(+) [RHEA:21292]
  L-seryl-[protein] + ATP = O-phospho-L-seryl-[protein] + ADP + H(+) [RHEA:17989]
  a 1,2-diacyl-sn-glycero-3-phospho-(1D-myo-inositol) + ATP = a 1,2-diacyl-sn-glycero-3-phospho-(1D-myo-inositol-3-phosphate) + ADP + H(+) [RHEA:12709]
  a 1,2-diacyl-sn-glycero-3-phospho-(1D-myo-inositol 4-phosphate) + ATP = a 1,2-diacyl-sn-glycero-3-phospho-(1D-myo-inositol-3,4-bisphosphate) + ADP + H(+) [RHEA:18373]
Member: phosphatidylinositol-4,5-bisphosphate 3-kinase (EC 2.7.1.153); non-specific serine/threonine protein kinase (EC 2.7.11.1). Genes: PIK3CB (A0A8B8XBE0)
  a 1,2-diacyl-sn-glycero-3-phospho-(1D-myo-inositol-4,5-bisphosphate) + ATP = a 1,2-diacyl-sn-glycero-3-phospho-(1D-myo-inositol-3,4,5-trisphosphate) + ADP + H(+) [RHEA:21292]
  L-seryl-[protein] + ATP = O-phospho-L-seryl-[protein] + ADP + H(+) [RHEA:17989]
  1-octadecanoyl-2-(5Z,8Z,11Z,14Z)-eicosatetraenoyl-sn-glycero-3-phospho-1D-myo-inositol 4,5-bisphosphate + ATP = 1-octadecanoyl-2-(5Z,8Z,11Z,14Z-eicosatetraenoyl)-sn-glycero-3-phospho-(1D-myo-inositol 3,4,5-triphosphate) + ADP + H(+) [RHEA:43396]
Member: phosphatidylinositol-4,5-bisphosphate 3-kinase (EC 2.7.1.153); non-specific serine/threonine protein kinase (EC 2.7.11.1); phosphatidylinositol 3-kinase (EC 2.7.1.137). Genes: PIK3CA (A0A8B8XB89)
  a 1,2-diacyl-sn-glycero-3-phospho-(1D-myo-inositol-4,5-bisphosphate) + ATP = a 1,2-diacyl-sn-glycero-3-phospho-(1D-myo-inositol-3,4,5-trisphosphate) + ADP + H(+) [RHEA:21292]
  L-seryl-[protein] + ATP = O-phospho-L-seryl-[protein] + ADP + H(+) [RHEA:17989]
  1-octadecanoyl-2-(5Z,8Z,11Z,14Z)-eicosatetraenoyl-sn-glycero-3-phospho-1D-myo-inositol 4,5-bisphosphate + ATP = 1-octadecanoyl-2-(5Z,8Z,11Z,14Z-eicosatetraenoyl)-sn-glycero-3-phospho-(1D-myo-inositol 3,4,5-triphosphate) + ADP + H(+) [RHEA:43396]
  a 1,2-diacyl-sn-glycero-3-phospho-(1D-myo-inositol) + ATP = a 1,2-diacyl-sn-glycero-3-phospho-(1D-myo-inositol-3-phosphate) + ADP + H(+) [RHEA:12709]
  1,2-dioctanoyl-sn-glycero-3-phospho-(1D-myo-inositol-4,5-bisphosphate) + ATP = 1,2-dioctanoyl-sn-glycero-3-phospho-(1D-myo-inositol-3,4,5-trisphosphate) + ADP + H(+) [RHEA:55632]
